A KEGG organism pathway
Organism: Oceanispirochaeta crateris (Prokaryotes > Bacteria > Spirochaetota > Oceanispirochaeta)
Derived from the reference map by orthology, which does not show that the pathway is active here.

Genes
ppk1 (EXM22_03160): polyphosphate kinase [K00937; EC 2.7.4.1]
EXM22_00465: V-type ATP synthase subunit D [K02120]
EXM22_00450: hypothetical protein [K02121]
EXM22_06830: V-type ATP synthase subunit E [K02121]
EXM22_00445: Vacuolar H+transporting two-sector ATPase F subunit [K02122]
EXM22_06805: V-type ATP synthase subunit I [K02123]
ppk2 (EXM22_01665): polyphosphate kinase [K22468; EC 2.7.4.34]

Name of this pathway: Oxidative phosphorylation - Oceanispirochaeta crateris
KEGG pathway ock00190
Class: Metabolism > Energy metabolism
